Cysteine biosynthesis in Sorangium cellulosum So ce56

Genome GCF_000067165.1 (Myxococcota); 6 of 8 orthologous groups present.

- MET3, Sulfate adenylyltransferase small subunit (COG2046; EC 2.7.7.4): SCE_RS03870 (WP_269454230.1, 593 aa), SCE_RS29555 (WP_012238379.1, 581 aa)
  sulfate + ATP + H(+) = adenosine 5'-phosphosulfate + diphosphate
- CysC, Adenylylsulfate kinase (COG0529; EC 2.7.1.25): SCE_RS03870 (WP_269454230.1, 593 aa), SCE_RS29555 (WP_012238379.1, 581 aa), SCE_RS30870 (WP_012238640.1, 177 aa)
  adenosine 5'-phosphosulfate + ATP = 3'-phosphoadenylyl sulfate + ADP + H(+)
- CysH, Phosphoadenylyl sulfate (PAPS) reductase (COG0175; EC 1.8.4.8): SCE_RS42500 (WP_012240904.1, 255 aa)
  [thioredoxin]-disulfide + sulfite + adenosine 3',5'-bisphosphate + 2 H(+) = [thioredoxin]-dithiol + 3'-phosphoadenylyl sulfate
- CysI, Sulfite reductase beta subunit (hemoprotein) (COG0155; EC 1.8.1.2): SCE_RS38925 (WP_012240207.1, 554 aa)
  hydrogen sulfide + 3 NADP(+) + 3 H2O = sulfite + 3 NADPH + 4 H(+)
- CysE, Serine acetyltransferase (COG1045; EC 2.3.1.30): SCE_RS18040 (WP_012236156.1, 330 aa), SCE_RS23835 (WP_012237272.1, 324 aa), SCE_RS26050 (WP_044965787.1, 189 aa), SCE_RS37525 (WP_012239934.1, 154 aa)
  L-serine + acetyl-CoA = O-acetyl-L-serine + CoA
- CysK, Cysteine synthase (COG0031; EC 2.5.1.47): SCE_RS02305 (WP_012233073.1, 461 aa), SCE_RS12245 (WP_012235021.1, 318 aa), SCE_RS18035 (WP_012236155.1, 330 aa), SCE_RS23840 (WP_012237273.1, 329 aa), SCE_RS24575 (WP_275935408.1, 331 aa), SCE_RS29565 (WP_012238381.1, 316 aa), SCE_RS29585 (WP_012238385.1, 353 aa), SCE_RS37770 (WP_012239983.1, 318 aa), SCE_RS45005 (WP_012241393.1, 466 aa)
  O-acetyl-L-serine + hydrogen sulfide = L-cysteine + acetate
Not found in this genome: CysN (COG2895), CysJ (COG0369)
